A KEGG organism pathway
Organism: Methylosinus trichosporium (Prokaryotes > Bacteria > Alphaproteobacteria > Methylosinus)
Projected from a reference pathway through KEGG orthologs, so not all of it need apply to this organism.

## Reaction sequence 1
1. Tetrahydrofolate <=> 5,10-Methylenetetrahydrofolate. 5,10-Methylenetetrahydrofolate + Glycine + H2O <=> Tetrahydrofolate + L-Serine (R00945, EC 2.1.2.1). Catalysed by glycine hydroxymethyltransferase: glyA (CQW49_06365).
2. 5,10-Methylenetetrahydrofolate <=> 5,10-Methenyltetrahydrofolate. 5,10-Methylenetetrahydrofolate + NADP+ <=> 5,10-Methenyltetrahydrofolate + NADPH (R01220, EC 1.5.1.5). Catalysed by methylenetetrahydrofolate/methylenetetrahydromethanopterin dehydrogenase (NADP+): CQW49_12210.
3. 5,10-Methenyltetrahydrofolate <=> 10-Formyltetrahydrofolate. 5,10-Methenyltetrahydrofolate + H2O <=> 10-Formyltetrahydrofolate + H+ (R01655, EC 3.5.4.9). Catalysed by methenyltetrahydrofolate cyclohydrolase: CQW49_12215.
4. 10-Formyltetrahydrofolate <=> Tetrahydrofolate. Tetrahydrofolate + Formate + ATP <=> ADP + Orthophosphate + 10-Formyltetrahydrofolate (R00943, EC 6.3.4.3). Catalysed by formate--tetrahydrofolate ligase: CQW49_12195.

## Reaction sequence 2 (genes listed for only part of it)
1. L-Methionine => S-Adenosyl-L-methionine. Orthophosphate + Diphosphate + S-Adenosyl-L-methionine <=> ATP + L-Methionine + H2O (R00177, EC 2.5.1.6). Catalysed by S-adenosylmethionine synthetase: CQW49_04845.
2. S-Adenosyl-L-methionine => S-Adenosyl-L-homocysteine. S-Adenosyl-L-methionine + DNA cytosine <=> S-Adenosyl-L-homocysteine + 5-Methylcytosine in DNA (R04858, EC 2.1.1.37). Catalysed by DNA (cytosine-5)-methyltransferase 1: CQW49_07590, CQW49_07785, CQW49_12520.
3. S-Adenosyl-L-homocysteine => L-Homocysteine. S-Adenosyl-L-homocysteine + H2O <=> Adenosine + L-Homocysteine (R00192, EC 3.13.2.1). Catalysed by adenosylhomocysteinase: CQW49_14290.
4. L-Serine + L-Homocysteine => L-Cystathionine. Reaction R01290. No gene is listed for this step.

## Further reactions
  5-Methyltetrahydrofolate <=> Tetrahydrofolate. 5-Methyltetrahydrofolate + L-Homocysteine <=> Tetrahydrofolate + L-Methionine (R00946, EC 2.1.1.13). Catalysed by 5-methyltetrahydrofolate--homocysteine methyltransferase: CQW49_19055.
  Tetrahydrofolate <=> 5,10-Methylenetetrahydrofolate. [Protein]-S8-aminomethyldihydrolipoyllysine + Tetrahydrofolate <=> Dihydrolipoylprotein + 5,10-Methylenetetrahydrofolate + Ammonia (R04125, EC 2.1.2.10). Catalysed by glycine cleavage system T protein (aminomethyltransferase): gcvT (CQW49_13365).
  Dihydrofolate <=> Tetrahydrofolate. Tetrahydrofolate + NAD+ <=> Dihydrofolate + NADH + H+ (R00936, EC 1.5.1.3). Catalysed by dihydrofolate reductase: CQW49_20290.
  Dihydrofolate <=> Tetrahydrofolate. Tetrahydrofolate + NADP+ <=> Dihydrofolate + NADPH + H+ (R00939, EC 1.5.1.3). Catalysed by dihydrofolate reductase: CQW49_20290.
  5,10-Methylenetetrahydrofolate <=> Tetrahydrofolate. 5,10-Methylenetetrahydrofolate + dUMP + NADPH + H+ <=> Tetrahydrofolate + dTMP + NADP+ (R06613, EC 2.1.1.148). Catalysed by thymidylate synthase (FAD): thyX (CQW49_18435).
  5,10-Methylenetetrahydrofolate => 5-Methyltetrahydrofolate. 5-Methyltetrahydrofolate + NAD+ <=> 5,10-Methylenetetrahydrofolate + NADH + H+ (R07168, EC 1.5.1.54). Catalysed by methylenetetrahydrofolate reductase (NADH): metF (CQW49_19060).
  5,10-Methenyltetrahydrofolate => Folinic acid. Folinic acid <=> 5,10-Methenyltetrahydrofolate + H2O (R02300, EC 2.1.2.10). Catalysed by glycine cleavage system T protein (aminomethyltransferase): gcvT.
  Folinic acid => 5,10-Methenyltetrahydrofolate. ATP + Folinic acid + H+ <=> ADP + Orthophosphate + 5,10-Methenyltetrahydrofolate (R02301, EC 6.3.3.2). Catalysed by 5-formyltetrahydrofolate cyclo-ligase: CQW49_06175.
  5,10-Methenyltetrahydrofolate => Tetrahydrofolate. 5'-Phosphoribosylglycinamide + 5,10-Methenyltetrahydrofolate + H2O <=> 5'-Phosphoribosyl-N-formylglycinamide + Tetrahydrofolate (R04326, EC 2.1.2.2). Catalysed by phosphoribosylglycinamide formyltransferase 1: CQW49_01370.
  10-Formyltetrahydrofolate <=> Tetrahydrofolate. 10-Formyltetrahydrofolate + 5'-Phosphoribosylglycinamide <=> Tetrahydrofolate + 5'-Phosphoribosyl-N-formylglycinamide (R04325, EC 2.1.2.2). Catalysed by phosphoribosylglycinamide formyltransferase 1: CQW49_01370.
  10-Formyltetrahydrofolate <=> Tetrahydrofolate. 10-Formyltetrahydrofolate + 1-(5'-Phosphoribosyl)-5-amino-4-imidazolecarboxamide <=> Tetrahydrofolate + 1-(5'-Phosphoribosyl)-5-formamido-4-imidazolecarboxamide (R04560, EC 2.1.2.3). Catalysed by phosphoribosylaminoimidazolecarboxamide formyltransferase / IMP cyclohydrolase: purH (CQW49_01745).
  Folate => Tetrahydrofolate. Tetrahydrofolate + 2 NAD+ <=> Folate + 2 NADH + 2 H+ (R00937, EC 1.5.1.3). Catalysed by dihydrofolate reductase: CQW49_20290.
  Folate => Tetrahydrofolate. Tetrahydrofolate + 2 NADP+ <=> Folate + 2 NADPH + 2 H+ (R00940, EC 1.5.1.3). Catalysed by dihydrofolate reductase: CQW49_20290.
  Folate <=> Dihydrofolate. Dihydrofolate + NAD+ <=> Folate + NADH + H+ (R02235, EC 1.5.1.3). Catalysed by dihydrofolate reductase: CQW49_20290.
  Folate <=> Dihydrofolate. Dihydrofolate + NADP+ <=> Folate + NADPH + H+ (R02236, EC 1.5.1.3). Catalysed by dihydrofolate reductase: CQW49_20290.

## Other genes on the map
  lpdA (CQW49_06860): dihydrolipoyl dehydrogenase [K00382; EC 1.8.1.4]
  CQW49_12115: dihydrolipoyl dehydrogenase [K00382; EC 1.8.1.4]
  CQW49_13350: glycine dehydrogenase (aminomethyl-transferring) [K00283; EC 1.4.4.2]
  CQW49_13355: aminomethyl-transferring glycine dehydrogenase [K00282; EC 1.4.4.2]
  gcvH (CQW49_13360): glycine cleavage system protein H [K02437]

## Compounds on the reference map, across all species
ATP; S-Adenosyl-L-methionine; S-Adenosyl-L-homocysteine; Glycine; L-Serine; L-Methionine; L-Cysteine; Tetrahydrofolate; Choline; 5,10-Methylenetetrahydrofolate; L-Homocysteine; Adenosine; Sarcosine; 10-Formyltetrahydrofolate; dTMP; dUMP; Dihydrofolate; 5-Methyltetrahydrofolate; 5,10-Methenyltetrahydrofolate; Folate; Betaine aldehyde; 5-Formiminotetrahydrofolate; Betaine; N,N-Dimethylglycine; L-Cystathionine; Folinic acid

This pathway is One carbon pool by folate - Methylosinus trichosporium.
KEGG pathway mtw00670
Class: Metabolism > Metabolism of cofactors and vitamins

## Modules complete in this genome
  C1-unit interconversion, prokaryotes (M00140)
  Glycine cleavage system (M00621)

## Related pathways
  Glycine, serine and threonine metabolism; Cysteine and methionine metabolism; Folate biosynthesis
